Organism: Calamus simplicifolius
Source: MapMan bin assignment (PLAZA 5.0)

Genes assigned to this bin (1):
- CALSI_Maker00028143

MapMan bin: RNA processing > pre-mRNA splicing > U12-type-intron-specific minor spliceosome > splicing factor (RGH3)
Identifier: 16.2.4.3
Parent bin: RNA processing > pre-mRNA splicing > U12-type-intron-specific minor spliceosome
